Organism: Lacticaseibacillus manihotivorans DSM 13343 = JCM 12514. Proteins placed by automatic annotation (unreviewed entries).

Member: UTP--glucose-1-phosphate uridylyltransferase (EC 2.7.7.9). Genes: FD01_GL002344 (A0A0R1QGI8), FD01_GL001720 (A0A0R1QME4)
  alpha-D-glucose 1-phosphate + UTP + H(+) = UDP-alpha-D-glucose + diphosphate [RHEA:19889]

Pathway: nucleotide-sugar metabolism (carbohydrate metabolism) in Lacticaseibacillus manihotivorans DSM 13343 = JCM 12514.
